A KEGG organism pathway
Organism: Mus pahari (shrew mouse) (Eukaryotes > Animals > Mammals > Rodents) (part 1 of 2)
The steps and any description are KEGG's general ones. This genome's genes are matched to them by orthology.

Interactions and regulation (reference wiring, genes placed by orthology):
Key: -> activation, -| inhibition, => induced expression, =| repressed expression, --- binding, -+- dissociation, ..> indirect effect, -/- lost interaction, ... state change.
Testosterone -> Ar
Dihydrotestosterone -> Ar
the complex of Ar + Hsp90aa1/Hsp90b1 -> Ar
Progesterone/Flutamide/Estradiol-17beta -> Ar
Cholesterol --- Shh
Shh -| Ptch1
Ptch1 -| Smo
Smo -> Sufu
Sufu -/- Gli1/Gli2/Gli3
Gli1/Gli2/Gli3 => Bmp2/Bmp4; Gli1; Wnt1 group (Wnt1, Wnt2, Wnt2b, Wnt3a, Wnt3, Wnt4, Wnt5b, Wnt5a, Wnt6, Wnt7a, Wnt7b, Wnt8b, Wnt8a, Wnt9a, Wnt9b, Wnt10a, Wnt10b, Wnt11, Wnt16); Hhip; Ptch1/Ptch2
Jag1/Jag2 -> Notch1 group (Notch1, Notch2, Notch3, Notch4)
Notch1 group => Erbb2; Hes1/Hes5; Hey1/Heyl/Hey2; Flt4
Dll4/Dll3/Dll1 -> Notch1 group
Fumarate -| Egln2/Egln3/Egln1
Egln2/Egln3/Egln1 -/- Hif1a/Epas1
Hif1a/Epas1 => Slc2a1; Vegfa group (Vegfa, Vegfb, Pgf, Vegfd, Vegfc); Pdgfb; Tgfb1/Tgfb2/Tgfb3; Tgfa
Hif1a/Epas1 --- Arnt/Arnt2; Crebbp/Ep300
the complex of Elob + Eloc/110318409 [ELOC]/110321569 [ELOC] + Vhl + Cul2 + Rbx1 -/- Hif1a/Epas1
Acrolein -| Keap1
Keap1 -| Nfe2l2
Nfe2l2 => Hmox1; Nqo1; Mgst1 group (Mgst1, Gsto2, Gsto1, Gstm3, Mgst2, Mgst3, 110319755 [GST], 110320060 [GST], 110320061 [GST], 110320062 [GST], 110320064 [GST], 110320222 [GST], 110320468 [GST], 110322134 [GST], 110322139 [GST], 110326404 [GST], 110326405 [GST], 110326406 [GST], 110326652 [GST], 110327672 [GST], 110328389 [GST], 110328983 [GSTP], 110332920 [GSTP], 110335587 [GSTP]); Txnrd3/Txnrd1/Txnrd2
4-Hydroxynonenal -| Keap1
Superoxide -| Keap1
Hydrogen peroxide -| Keap1
Hydroperoxyl radical -| Keap1
Hydroxyl radical -| Keap1
Faslg -> Fas
Fas -> Fadd
Fadd -> Casp8
Casp8 -> Bid
Bid ..> 110316223 [CYC]/110317786 [CYC]/110332378 [CYC]
110316223 [CYC]/110317786 [CYC]/110332378 [CYC] -> Casp9
110316223 [CYC]/110317786 [CYC]/110332378 [CYC] --- Apaf1
Casp9 -> Casp3/Casp7
Tgfb1/Tgfb2/Tgfb3 -> the complex of Tgfbr1 + Tgfbr2
the complex of Tgfbr1 + Tgfbr2 -/- Smad2/Smad3
Smad2/Smad3 --- Smad4
Casp3 -> Dcc
Dcc -/- the complex of Casp9 + Appl1
the complex of Casp9 + Appl1 -/- Casp3
Kif7 --- Sufu
Nitric oxide -| Keap1
Bcl2l1 -| Bax; Bak1
Bak1 -> 110316223 [CYC]/110317786 [CYC]/110332378 [CYC]
Bax -> 110316223 [CYC]/110317786 [CYC]/110332378 [CYC]
Pmaip1 -| Bcl2
Bcl2 -| Bax
Bad -| Bcl2
Bbc3 -| Bcl2
Bcl2l11 -| Bcl2
Mecom -> the complex of Ctbp2/Ctbp1 + Hdac1/Hdac2
Wnt1 group -> the complex of Fzd1 group (Fzd1, Fzd7, Fzd2, Fzd3, Fzd4, Fzd5, Fzd8, Fzd6, Fzd9, Fzd10) + Lrp6/Lrp5
the complex of Fzd1 group + Lrp6/Lrp5 -> Dvl1/Dvl3/Dvl2
Dvl1/Dvl3/Dvl2 -| Gsk3b
Gsk3b -/- Ctnnb1
Ctnnb1 -> Tcf7 group (Tcf7, Tcf7l1, Tcf7l2, Lef1)
Tcf7 group => Birc5; Myc; Ccnd1
F2 -> F2r group (F2r, F2rl3, Lpar1, Lpar2, Lpar3, Lpar4, Lpar5, Lpar6, Agtr1, 110333989 [AGTR1]); Cxcr4
Agt -> F2r group; Cxcr4
Frat1/Frat2/110324178 [FRAT1] --- Dvl1/Dvl3/Dvl2
Runx1/Mecom -> the complex of Ctbp2/Ctbp1 + Hdac1/Hdac2
Prostaglandin E2 -> Ptger1 group (Ptger1, Ptger2, Ptger3, Ptger4, 110313588 [PTGER1])
Cxcl12 -> Cxcr4
1-Acyl-sn-glycerol 3-phosphate -> F2r group; Cxcr4
110323545 [CDKN2A] -/- Mdm2
Mdm2 -| Tp53
Tp53 -/- Cdkn1a; Gadd45a/Gadd45b/Gadd45g; Bak1; Polk; Bax; Ddb2
Cdkn1a -| the complex of Ccnd1/Ccnd2/Ccnd3 + Cdk4/Cdk6
the complex of Ccnd1/Ccnd2/Ccnd3 + Cdk4/Cdk6 phosphorylates Rb1
Rb1 -+- E2f1/E2f2/E2f3
Col4a5 group (Col4a5, Col4a6, Col4a3, Col4a4, Col4a2, Col4a1, Lama1, Lama2, Lama5, Lama3, Lama4, Lamb1, Lamb2, Lamb3, Lamc1, Lamc2, Lamc3, Fn1) -> the complex of Itgb1 + Itga2 group (Itga2, Itga2b, Itga3, Itga6, Itgav)
the complex of Itgb1 + Itga2 group -> Ptk2
Ptk2 -> Pik3ca group (Pik3ca, Pik3cd, Pik3cb, Pik3r3, Pik3r1, Pik3r2)
Pik3ca group -> Phosphatidylinositol-3,4,5-trisphosphate
Phosphatidylinositol-3,4,5-trisphosphate -> Akt2/Akt3/Akt1
Akt2/Akt3/Akt1 -| Gsk3b; Casp9; Bad; Foxo1; Cdkn1b; Cdkn1a (phosphorylation)
Akt2/Akt3/Akt1 -> Chuk/Ikbkb/Ikbkg; Mtor; Mdm2 (phosphorylation)
Chuk/Ikbkb/Ikbkg phosphorylates Nfkbia
Nfkbia -+- Nfkb1/Nfkb2/Rela
Nfkb1/Nfkb2/Rela => Ptgs2/110315297 [PTGS2]; Nos2; Bcl2; Xiap group (Xiap, Birc7, 110321877 [BIRC2_3], 110327576 [BIRC2_3], 110328081 [BIRC2_3]); Bcl2l1; Traf1 group (Traf1, Traf2, Traf3, Traf4, Traf5, Traf6); Ccnd1
Mtor -> Rps6kb2/Rps6kb1 (phosphorylation)
Bad -| Bcl2l1
F2 -> Bdkrb1 group (Bdkrb1, Bdkrb2, Ednra, Ednrb)
Bdkrb1 group -> Gna11/110336980 [GNAQ]
Gna11/110336980 [GNAQ] -> Plcb4 group (Plcb4, Plcb2, Plcb1, Plcb3)
Plcb4 group -> D-myo-Inositol 1,4,5-trisphosphate; Diacylglycerol; Calcium cation
Calcium cation -> Rasgrp1 group (Rasgrp1, Rasgrp2, Rasgrp3, Rasgrp4)
Rasgrp1 group -> Kras group (Kras, Hras, Nras, 110318967 [HRAS], 110333346 [HRAS], 110338480 [HRAS])
Kras group -> Araf/Braf/Raf1; Pik3ca group; Rassf1; Ralgds
Araf/Braf/Raf1 -> Map2k1/Map2k2 (phosphorylation)
Map2k1/Map2k2 -> Mapk3/Mapk1 (phosphorylation)
Mapk3/Mapk1 -> Jun; Fos; Myc; Ets1; Rps6ka5 (phosphorylation)
Myc => Vegfa group; Mmp2/Mmp9/110327208 [MMP1]; Ccnd1; Cdk4
Fos => Vegfa group; Mmp2/Mmp9/110327208 [MMP1]; Ccnd1; Cdk4
Jun => Vegfa group; Mmp2/Mmp9/110327208 [MMP1]; Ccnd1; Cdk4
Rps6ka5 => Myc
Ets1 => Vegfa group; Mmp2/Mmp9/110327208 [MMP1]; Ccnd1; Cdk4
Rassf1 -/- Stk4; Ccnd1
Ralgds -> Rala/Ralb; Rac1 group (Rac1, Rac2, Rac3, Rhoa, 110326378 [RHOA])
Rac1 group ..> Mapk8/Mapk10/Mapk9
Rala/Ralb -> Ralbp1; Pld1/Pld2
Pld1/Pld2 -> Phosphatidate
Ralbp1 -| Cdc42 group (Cdc42, Rac1, Rac2, Rac3)
Diacylglycerol -> Prkca/Prkcb/Prkcg; Rasgrp1 group
Kng1/110330025 [KNG] -> Bdkrb1 group
Edn1 -> Bdkrb1 group
Bcr/Abl1 -> Stat5b/110331871 [STAT5A]; Grb2
Bcr/Abl1 -> the complex of Crkl/Crk + Cbl (phosphorylation)
the complex of Crkl/Crk + Cbl -> Pik3ca group
Stat5b/110331871 [STAT5A] => Bcl2l1; Pim1/Pim2
Grb2 -> Sos2/Sos1
Sos2/Sos1 -> Kras group
Pten -/- Phosphatidylinositol-3,4,5-trisphosphate
Nkx3-1 -/- Akt2/Akt3/Akt1
110323545 [CDKN2A] -/- the complex of Ccnd1/Ccnd2/Ccnd3 + Cdk4/Cdk6
Tert -> DNA
the complex of Myc + Max -| Zbtb17
the complex of Myc + Max => Cks1b/Cks2
Zbtb17 => 110323643 [CDKN2B]
110323643 [CDKN2B] -| the complex of Ccnd1/Ccnd2/Ccnd3 + Cdk4/Cdk6
Cks1b/Cks2 -> the complex of Skp2 + Skp1/Cul1/Rbx1
the complex of Skp2 + Skp1/Cul1/Rbx1 -| Cdkn1b
Cdkn1b -| the complex of Cdk2 + Ccne1/Ccne2
the complex of Cdk2 + Ccne1/Ccne2 phosphorylates Rb1
Agt -> Bdkrb1 group
Il2 group (Il2, Il4, Il5, Il6, Il7, Il12a, Il12b, Il13, Il15, Il23a, Epo, Ifng, 110332758 [IL3], 110315179 [IFNA], 110315688 [IFNA], 110322994 [IFNA], 110323165 [IFNA], 110323303 [IFNA], 110323342 [IFNA], 110323382 [IFNA], 110323390 [IFNA], 110323408 [IFNA], 110323416 [IFNA], 110323424 [IFNA], 110323427 [IFNA]) -> Il2ra group (Il2ra, Il2rb, Il2rg, Il4r, Il5ra, Il6r, Il6st, Il7r, Il12rb1, Il12rb2, Il13ra1, Il15ra, Il23r, Epor, Ifnar1, Ifnar2, Ifngr1, Ifngr2, 110325021 [IL3RA], 110334519 [CSF2RB], 110334939 [CSF2RB])
Il2ra group -> Jak1/Jak2/Jak3
Jak1/Jak2/Jak3 -> Stat3; Stat1; Stat5b/110331871 [STAT5A]; Stat2/Stat4/Stat6 (phosphorylation)
Stat3 => Vegfa group
Stat1 => Vegfa group
Tgfa -> Egfr
Egfr -> Pik3ca group; Jak1/Jak2/Jak3; Plcg1/Plcg2
Plcg1/Plcg2 -> Diacylglycerol; Calcium cation
Prkca/Prkcb/Prkcg -> Araf/Braf/Raf1; Elk1
Prkca/Prkcb/Prkcg ..> Kras group
Calcium cation -> Prkca/Prkcb/Prkcg; Calm1 group (Calm1, Calml4, Calml3, Calm2, Calm3, 110334182 [CALM])
Calm1 group -> Camk2d group (Camk2d, Camk2g, Camk2b, Camk2a)
Camk2d group -> Kras group (indirect effect)
Pdgfa/Pdgfb -> Pdgfra/Pdgfrb
Pdgfra/Pdgfrb -> Plcg1/Plcg2; Grb2; Pik3ca group
Igf1/Igf2 -> Igf1r
Igf1r -> Plcg1/Plcg2; Grb2; Pik3ca group
Kitlg -> Kit
Kit -> Pik3ca group; Grb2
Flt3lg -> Flt3
Flt3 -> Pik3ca group; Grb2
Egf -> Egfr
Erbb2 -> Pik3ca group; Jak1/Jak2/Jak3
Eml4/Alk -> Jak1/Jak2/Jak3; Pik3ca group
Eml4/Alk -> Kras group (indirect effect)
Rassf5 --- Rassf1
Hgf -> Met
Met -> Grb2
Fgf1 group (Fgf1, Fgf2, Fgf16, Fgf6, Fgf7, Fgf9, Fgf17, Fgf8, Fgf22, Fgf10, Fgf5, Fgf18, Fgf4, Fgf20, Fgf3, Fgf19, Fgf21, Fgf23) -> Fgfr1 group (Fgfr1, Fgfr2, Fgfr3, Fgfr4)
Fgfr1 group -> Grb2
Ntrk1 group (Ntrk1, Tpm3, Tpr, Tfg) ..> Kras group
Ret/Ccdc6/Ncoa4 ..> Kras group
Rassf1 -/- Kras group
Dapk3/Dapk2/Dapk1 -/- Mapk3/Mapk1
Pax8/Pparg --- Rxra/Rxrb/Rxrg
Estradiol-17beta --- the complex of Ncoa1/Ncoa3 + Fos/Jun/Sp1 + Esr1/Esr2
the complex of Ncoa1/Ncoa3 + Fos/Jun/Sp1 + Esr1/Esr2 => Ccnd1; Myc; Ppard
Zbtb16/Rara => Jup; Ccna2/Ccna1
Jup => Ppard; Myc; Ccnd1
Jup --- Tcf7 group
Pml/Rara -| Spi1
Pml/Rara => Jup; Ccna2/Ccna1
Spi1 -/- Csf3r; 110315436 [CSF2RA]; Csf1r
Runx1/Runx1t1 -| Spi1; Cebpa
Runx1/Runx1t1 => Jup
Runx1/Runx1t1 -/- Csf1r
Cebpa -/- Csf3r; Il6; E2f1/E2f2/E2f3; Myc
Runx1 -/- Csf1r
Eml4/Alk -> Plcg1/Plcg2
Retinoate/9-cis-Retinoic acid -/- the complex of Rarb + Rxra/Rxrb/Rxrg
Estradiol-17beta --- Esr1/Esr2

Genes:
Wnt2 (110316416): protein Wnt-2 [K00182]
Wnt2b (110320339): protein Wnt-2b [K00182]
Wnt3a (110331285): protein Wnt-3a [K00312]
Wnt3 (110331952): proto-oncogene Wnt-3 [K00312]
Nqo1 (110337573): NAD(P)H dehydrogenase [quinone] 1 [K00355; EC 1.6.5.2]
Wnt4 (110323343): protein Wnt-4 isoform X1 [K00408]
Wnt5b (110316538): protein Wnt-5b [K00444]
Wnt5a (110325571): protein Wnt-5a isoform X1 [K00444]
Wnt6 (110321884): protein Wnt-6 [K00445]
Hmox1 (110336229): heme oxygenase 1 [K00510; EC 1.14.14.18]
Wnt7a (110316305): protein Wnt-7a [K00572]
Wnt7b (110335001): protein Wnt-7b isoform X1 [K00572]
Wnt8b (110330357): protein Wnt-8b [K00714]
Wnt8a (110333515): protein Wnt-8a [K00714]
Mgst1 (110316996): LOW QUALITY PROTEIN: microsomal glutathione S-transferase 1 [K00799; EC 2.5.1.18]
Gsto2 (110317390): glutathione S-transferase omega-2 [K00799; EC 2.5.1.18]
Gsto1 (110317397): glutathione S-transferase omega-1 isoform X1 [K00799; EC 2.5.1.18]
110319755: glutathione S-transferase Mu 7 isoform X1 [K00799; EC 2.5.1.18]
Gstm3 (110319963): glutathione S-transferase Mu 3 isoform X1 [K00799; EC 2.5.1.18]
110320060: glutathione S-transferase Mu 1 isoform X1 [K00799; EC 2.5.1.18]
110320061: glutathione S-transferase Mu 2 isoform X1 [K00799; EC 2.5.1.18]
110320062: glutathione S-transferase Mu 1 isoform X1 [K00799; EC 2.5.1.18]
110320064: glutathione S-transferase Mu 3 [K00799; EC 2.5.1.18]
110320222: glutathione S-transferase Mu 2-like isoform X1 [K00799; EC 2.5.1.18]
110320468: glutathione S-transferase Mu 1-like isoform X1 [K00799; EC 2.5.1.18]
Mgst2 (110320770): microsomal glutathione S-transferase 2 [K00799; EC 2.5.1.18]
110322134: glutathione S-transferase A3 [K00799; EC 2.5.1.18]
110322139: glutathione S-transferase alpha-3 [K00799; EC 2.5.1.18]
Mgst3 (110322363): microsomal glutathione S-transferase 3 [K00799; EC 2.5.1.18]
110326404: glutathione S-transferase theta-2 isoform X1 [K00799; EC 2.5.1.18]
110326405: glutathione S-transferase theta-1 isoform X1 [K00799; EC 2.5.1.18]
110326406: glutathione S-transferase theta-4 [K00799; EC 2.5.1.18]
110326652: glutathione S-transferase theta-3 isoform X1 [K00799; EC 2.5.1.18]
110327672: glutathione S-transferase A4 [K00799; EC 2.5.1.18]
110328389: glutathione S-transferase A2 [K00799; EC 2.5.1.18]
Pik3ca (110319750): phosphatidylinositol 4,5-bisphosphate 3-kinase catalytic subunit alpha isoform isoform X1 [K00922; EC 2.7.1.153]
Pik3cd (110323448): phosphatidylinositol 4,5-bisphosphate 3-kinase catalytic subunit delta isoform isoform X1 [K00922; EC 2.7.1.153]
Pik3cb (110327251): phosphatidylinositol 4,5-bisphosphate 3-kinase catalytic subunit beta isoform isoform X1 [K00922; EC 2.7.1.153]
Wnt9a (110331284): protein Wnt-9a isoform X1 [K01064]
Wnt9b (110332442): protein Wnt-9b [K01064]
Pten (110312812): phosphatidylinositol 3,4,5-trisphosphate 3-phosphatase and dual-specificity protein phosphatase PTEN [K01110; EC 3.1.3.16, 3.1.3.48, 3.1.3.67]
Pld1 (110320262): phospholipase D1 isoform X1 [K01115; EC 3.1.4.4]
Pld2 (110331978): LOW QUALITY PROTEIN: phospholipase D2 [K01115; EC 3.1.4.4]
Plcg1 (110319649): 1-phosphatidylinositol 4,5-bisphosphate phosphodiesterase gamma-1 isoform X1 [K01116; EC 3.1.4.11]
F2 (110319115): prothrombin isoform X1 [K01313; EC 3.4.21.5]
Wnt10a (110322230): protein Wnt-10a [K01357]
Wnt10b (110335137): protein Wnt-10b isoform X1 [K01357]
Wnt11 (110325401): protein Wnt-11 isoform X1 [K01384]
110327208: interstitial collagenase B [K01388; EC 3.4.24.7]
Mmp2 (110337240): 72 kDa type IV collagenase [K01398; EC 3.4.24.24]
Mmp9 (110318332): matrix metalloproteinase-9 isoform X1 [K01403; EC 3.4.24.35]
Wnt16 (110317136): protein Wnt-16 [K01558]
Fh (110321454): fumarate hydratase, mitochondrial [K01679; EC 4.2.1.2]
Apaf1 (110326877): apoptotic protease-activating factor 1 isoform X1 [K02084]
Apc2 (110326173): adenomatous polyposis coli protein 2 isoform X1 [K02085]
Apc (110333195): adenomatous polyposis coli protein isoform X1 [K02085]
Cdk4 (110326196): cyclin-dependent kinase 4 [K02089; EC 2.7.11.22]
Cdk6 (110316496): cyclin-dependent kinase 6 [K02091; EC 2.7.11.22]
Ctnnb1 (110328516): catenin beta-1 isoform X1 [K02105]
Axin1 (110338127): axin-1 isoform X1 [K02157]
Bad (110326250): bcl2-associated agonist of cell death isoform X1 [K02158]
Bax (110320030): apoptosis regulator BAX isoform X1 [K02159]
Bcl2 (110321591): apoptosis regulator Bcl-2 [K02161]
Calm1 (110324261): calmodulin [K02183]
Calml4 (110328293): calmodulin-like protein 4 isoform X1 [K02183]
Calml3 (110334170): calmodulin-like protein 3 [K02183]
110334182: calmodulin-4 [K02183]
Calm2 (110336102): calmodulin isoform X1 [K02183]
Calm3 (110336466): calmodulin [K02183]
Casp3 (110336608): caspase-3 [K02187; EC 3.4.22.56]
Cdk2 (110327130): cyclin-dependent kinase 2 isoform X1 [K02206; EC 2.7.11.22]
Cks1b (110320580): cyclin-dependent kinase regulatory subunit CKS1 [K02219]
Cks2 (110333926): cyclin-dependent kinase regulatory subunit CKS1 [K02219]
Fzd2 (110331922): frizzled-2 [K02235]
Fzd3 (110325524): frizzled-3 [K02329]
Dvl1 (110323116): segment polarity protein dishevelled homolog DVL-1 isoform X1 [K02353]
Dvl3 (110329595): segment polarity protein dishevelled homolog DVL-3 isoform X1 [K02353]
Dvl2 (110331183): segment polarity protein dishevelled homolog DVL-2 isoform X1 [K02353]
Fzd4 (110325899): frizzled-4 [K02354]
Fadd (110333124): FAS-associated death domain protein [K02373]
Fzd5 (110321741): frizzled-5 [K02375]
Fzd8 (110333155): frizzled-8 [K02375]
Fzd6 (110334890): frizzled-6 [K02376]
Fzd1 (110316646): frizzled-1 [K02432]
Fzd7 (110321753): frizzled-7 [K02432]
Nfkb1 (110319789): nuclear factor NF-kappa-B p105 subunit isoform X1 [K02580]
Notch1 (110318758): neurogenic locus notch homolog protein 1 [K02599]
Tcf7 (110332085): transcription factor 7 isoform X1 [K02620]
Pik3r3 (110322865): phosphatidylinositol 3-kinase regulatory subunit gamma isoform X1 [K02649]
Pik3r1 (110328811): phosphatidylinositol 3-kinase regulatory subunit alpha isoform X1 [K02649]
Pik3r2 (110336420): phosphatidylinositol 3-kinase regulatory subunit beta [K02649]
Prkca (110332714): protein kinase [K02677; EC 2.7.11.13]
Ets1 (110327252): protein C-ets-1 isoform X1 [K02678]
110318967: GTPase HRas-like isoform X1 [K02833]
Hras (110319567): GTPase HRas [K02833]
110333346: GTPase HRas-like [K02833]
110338480: GTPase HRas-like [K02833]
Fzd9 (110312856): frizzled-9 [K02842]
Fzd10 (110339184): frizzled-10 [K02842]
Lrp6 (110314261): low-density lipoprotein receptor-related protein 6 isoform X1 [K03068]
Lrp5 (110338873): low-density lipoprotein receptor-related protein 5 [K03068]
110324178: proto-oncogene FRAT1-like [K03069]
Frat1 (110329160): proto-oncogene FRAT1 [K03069]
Gsk3b (110329614): glycogen synthase kinase-3 beta isoform X1 [K03083; EC 2.7.11.26]
Skp1 (110331774): S-phase kinase-associated protein 1 [K03094]
Frat2 (110331957): GSK-3-binding protein FRAT2 [K03096]
Sos2 (110324314): son of sevenless homolog 2 isoform X1 [K03099]
Sos1 (110335780): son of sevenless homolog 1 [K03099]
Traf1 (110319363): TNF receptor-associated factor 1 [K03172]
Traf2 (110318405): TNF receptor-associated factor 2 isoform X1 [K03173; EC 2.3.2.27]
Traf3 (110324559): TNF receptor-associated factor 3 isoform X1 [K03174]
Traf6 (110318382): TNF receptor-associated factor 6 [K03175; EC 2.3.2.27]
Ntrk1 (110319787): high affinity nerve growth factor receptor isoform X1 [K03176; EC 2.7.10.1]
Wnt1 (110335204): proto-oncogene Wnt-1 [K03209]
Cul1 (110316251): cullin-1 [K03347]
Polk (110329143): DNA polymerase kappa isoform X1 [K03511; EC 2.7.7.7]
Rbx1 (110334961): E3 ubiquitin-protein ligase RBX1 [K03868; EC 2.3.2.32]
Cul2 (110333450): cullin-2 isoform X1 [K03870]
Vhl (110316548): von Hippel-Lindau disease tumor suppressor [K03871]
110318409: elongin-C-like isoform X1 [K03872]
110321569: elongin-C [K03872]
Eloc (110339002): LOW QUALITY PROTEIN: elongin-C [K03872]
Elob (110337935): elongin-B [K03873]
Skp2 (110328844): S-phase kinase-associated protein 2 isoform X1 [K03875]
Kng1 (110329894): kininogen-1 [K03898]
110330025: kininogen-1-like [K03898]
F2r (110328985): proteinase-activated receptor 1 [K03914]
Bdkrb1 (110325005): B1 bradykinin receptor [K03915]
Bdkrb2 (110324855): B2 bradykinin receptor isoform X1 [K03916]
Hsp90aa1 (110324187): heat shock protein HSP 90-alpha [K04079]
Agtr1 (110320654): type-1 angiotensin II receptor [K04166]
110333989: type-1A angiotensin II receptor [K04166]
Cxcr4 (110321797): C-X-C chemokine receptor type 4 [K04189]
Ednra (110337377): endothelin-1 receptor isoform X1 [K04197]
Ednrb (110325338): endothelin [K04198]
F2rl3 (110337063): proteinase-activated receptor 4 [K04236]
110313588: prostaglandin E2 receptor EP1 subtype-like [K04258]
Ptger1 (110337305): prostaglandin E2 receptor EP1 subtype isoform X1 [K04258]
Ptger2 (110325898): prostaglandin E2 receptor EP2 subtype [K04259]
Ptger3 (110320635): prostaglandin E2 receptor EP3 subtype isoform X1 [K04260]
Ptger4 (110329155): prostaglandin E2 receptor EP4 subtype [K04261]
Lpar6 (110325234): lysophosphatidic acid receptor 6 [K04273]
Lpar4 (110313491): lysophosphatidic acid receptor 4 [K04275]
Lpar1 (110322872): lysophosphatidic acid receptor 1 isoform X1 [K04289]
Lpar2 (110336830): lysophosphatidic acid receptor 2 [K04291]
Lpar3 (110320673): lysophosphatidic acid receptor 3 [K04294]
Prkacb (110320995): cAMP-dependent protein kinase catalytic subunit beta isoform X1 [K04345; EC 2.7.11.11]
Prkaca (110337220): cAMP-dependent protein kinase catalytic subunit alpha isoform X1 [K04345; EC 2.7.11.11]
Gna12 (110312844): guanine nucleotide-binding protein subunit alpha-12 isoform X1 [K04346]
Gng12 (110314464): guanine nucleotide-binding protein G(I)/G(S)/G(O) subunit gamma-12 [K04347]
Gng14 (110337711): uncharacterized LOC105372280 homolog [K04347]
Rasgrp1 (110317644): RAS guanyl-releasing protein 1 isoform X1 [K04350]
Egf (110320006): pro-epidermal growth factor isoform X1 [K04357]
Fgf16 (110314005): fibroblast growth factor 16 [K04358]
Fgf6 (110317154): fibroblast growth factor 6 [K04358]
Fgf7 (110318603): fibroblast growth factor 7 [K04358]
Fgf9 (110325518): fibroblast growth factor 9 [K04358]
Fgf17 (110325648): fibroblast growth factor 17 isoform X1 [K04358]
Fgf8 (110326486): fibroblast growth factor 8 isoform X1 [K04358]
Fgf22 (110327081): fibroblast growth factor 22 isoform X1 [K04358]
Fgf10 (110329060): fibroblast growth factor 10 [K04358]
Fgf5 (110330786): fibroblast growth factor 5 isoform X1 [K04358]
Fgf18 (110332000): fibroblast growth factor 18 [K04358]
Fgf4 (110336606): fibroblast growth factor 4 [K04358]
Fgf20 (110336807): fibroblast growth factor 20 [K04358]
Fgf3 (110337766): fibroblast growth factor 3 [K04358]
Pdgfa (110312881): platelet-derived growth factor subunit [K04359]
Egfr (110330480): epidermal growth factor receptor isoform X1 [K04361; EC 2.7.10.1]
Fgfr1 (110336809): fibroblast growth factor receptor 1 [K04362; EC 2.7.10.1]
Pdgfra (110331028): platelet-derived growth factor receptor alpha isoform X1 [K04363; EC 2.7.10.1]
Grb2 (110331195): growth factor receptor-bound protein 2 isoform X1 [K04364]
Braf (110316269): serine/threonine-protein kinase B-raf [K04365; EC 2.7.11.1]
Raf1 (110314893): RAF proto-oncogene serine/threonine-protein kinase isoform X1 [K04366; EC 2.7.11.1]
Map2k1 (110327244): dual specificity mitogen-activated protein kinase kinase 1 [K04368; EC 2.7.12.2]
Map2k2 (110326321): dual specificity mitogen-activated protein kinase kinase 2 isoform X1 [K04369; EC 2.7.12.2]
Mapk3 (110320020): mitogen-activated protein kinase 3 isoform X1 [K04371; EC 2.7.11.24]
Mapk1 (110329343): mitogen-activated protein kinase 1 isoform X1 [K04371; EC 2.7.11.24]
Elk1 (110314286): ETS domain-containing protein Elk-1 [K04375]
Myc (110334656): myc proto-oncogene protein [K04377]
Fos (110324365): proto-oncogene c-Fos isoform X1 [K04379]
Axin2 (110331423): axin-2 [K04385]
Tgfbr2 (110327573): TGF-beta receptor type-2 isoform X1 [K04388; EC 2.7.11.30]
Faslg (110322215): tumor necrosis factor ligand superfamily member 6 isoform X1 [K04389]
Fas (110332797): tumor necrosis factor receptor superfamily member 6 [K04390]
Rac1 (110339030): ras-related C3 botulinum toxin substrate 1 isoform X1 [K04392]
Cdc42 (110322847): cell division control protein 42 homolog isoform X1 [K04393]
Casp7 (110328167): caspase-7 [K04397; EC 3.4.22.60]
Casp8 (110321675): caspase-8 isoform X1 [K04398; EC 3.4.22.61]
Casp9 (110323338): caspase-9 isoform X1 [K04399; EC 3.4.22.62]
Gadd45a (110316550): growth arrest and DNA damage-inducible protein GADD45 alpha isoform X1 [K04402]
Gadd45b (110326839): growth arrest and DNA damage-inducible protein GADD45 beta [K04402]
Gadd45g (110333844): growth arrest and DNA damage-inducible protein GADD45 gamma [K04402]
Stk4 (110318679): serine/threonine-protein kinase 4 [K04411]
Crkl (110329586): crk-like protein isoform X1 [K04438]
Crk (110331717): adapter molecule crk isoform X1 [K04438]
Mapk8 (110325466): mitogen-activated protein kinase 8 isoform X1 [K04440; EC 2.7.11.24]
Mapk10 (110330449): mitogen-activated protein kinase 10 isoform X1 [K04440; EC 2.7.11.24]
Mapk9 (110332652): mitogen-activated protein kinase 9 isoform X1 [K04440; EC 2.7.11.24]
Rps6ka5 (110324254): ribosomal protein S6 kinase alpha-5 isoform X1 [K04445; EC 2.7.11.1]
Jak2 (110316808): tyrosine-protein kinase JAK2 [K04447; EC 2.7.10.2]
Jun (110323252): transcription factor AP-1 [K04448]
Tp53 (110331731): cellular tumor antigen p53 isoform X1 [K04451]
Max (110324327): protein max isoform X1 [K04453]
Akt2 (110317258): RAC-beta serine/threonine-protein kinase isoform X1 [K04456; EC 2.7.11.1]
Akt3 (110322284): RAC-gamma serine/threonine-protein kinase [K04456; EC 2.7.11.1]
Akt1 (110324386): RAC-alpha serine/threonine-protein kinase isoform X1 [K04456; EC 2.7.11.1]
Mecom (110319807): MDS1 and EVI1 complex locus protein EVI1 isoform X1 [K04462; EC 2.1.1.367]
Chuk (110334538): inhibitor of nuclear factor kappa-B kinase subunit alpha [K04467; EC 2.7.11.10]
Nfkb2 (110317480): nuclear factor NF-kappa-B p100 subunit isoform X1 [K04469]
Rad51 (110318169): DNA repair protein RAD51 homolog 1 isoform X1 [K04482]
Tcf7l1 (110315696): transcription factor 7-like 1 isoform X1 [K04490]
Tcf7l2 (110313411): transcription factor 7-like 2 isoform X1 [K04491]
Lef1 (110319903): lymphoid enhancer-binding factor 1 isoform X1 [K04492]
Ctbp2 (110328533): C-terminal-binding protein 2 isoform X1 [K04496; EC 1.1.1.428]
Ctbp1 (110330365): C-terminal-binding protein 1 isoform X1 [K04496; EC 1.1.1.428]
Crebbp (110330048): CREB-binding protein isoform X1 [K04498; EC 2.3.1.48]
Ep300 (110334526): histone acetyltransferase p300 [K04498; EC 2.3.1.48]

This pathway is Pathways in cancer - Mus pahari (shrew mouse).
KEGG pathway mpah05200
Class: Human Diseases > Cancer: overview
